Organism: Salvia bowleyana
Source: MapMan bin assignment (PLAZA 5.0)

Complex (PIC) module (31):
SalBow1G0092, SalBow1G0653, SalBow1G2456, SalBow1G2501, SalBow1G5750, SalBow2G1213, SalBow2G2051, SalBow2G2930, SalBow3G2610, SalBow3G3445, SalBow3G4231, SalBow3G4261, SalBow5G4312, SalBow5G5202, SalBow6G0054, SalBow6G0750, SalBow6G1171, SalBow6G1195, SalBow6G1306, SalBow6G2752, SalBow6G3155, SalBow6G4295, SalBow6G4936, SalBow6G5981, SalBow6G6500,
SalBow7G0543, SalBow7G1220, SalBow7G2362, SalBow8G1240, SalBow8G2719, SalBow8G4093

MRNA loading (9):
SalBow1G1788, SalBow2G0533, SalBow3G1986, SalBow3G3529, SalBow4G0492, SalBow5G3615, SalBow6G3035, SalBow7G2594, SalBow8G0331

EIF2A-eIF5B initiator tRNA carrier complex (2):
SalBow3G0226 SalBow6G3186

MapMan bin: Protein biosynthesis > translation initiation
Identifier: 17.4
Parent bin: Protein biosynthesis
Child terms with annotated genes: Protein biosynthesis > translation initiation > Pre-Initiation Complex (PIC) module (31); Protein biosynthesis > translation initiation > mRNA loading (9); Protein biosynthesis > translation initiation > eIF2A-eIF5B initiator tRNA carrier complex (2)
